Phytoene biosynthesis in Rhodococcus pyridinivorans

Class: Carotenoid biosynthesis. Proteins placed by automatic annotation (unreviewed entries).

Other members. Genes: INP59_13930 (A0A7M2XHB0), INP59_00515 (A0A7M2XMQ4)
